2797506.3 (emmamglass/ProbioticsAndWomensHealth): Alanine, aspartate and glutamate metabolism
Organism: Enterobacter dykesii
24 reactions and 39 genes.
The model file names no subsystems; reactions are grouped by the subsystem or pathway that their identifiers have in BiGG, VMH, KEGG or MetaCyc, so a group may be only a fragment of its pathway.
Identifiers like tfr:BR63_07000 are KEGG genes, often of other species, which seem to stand in for this genome's matching genes.

- L-Alanine + Glyoxalate <-> Pyruvate + Glycine in the cytosol. Alanine--Glyoxylate Aminotransferase (EC 2.6.1.44), encoded by tfr:BR63_07000.
- 2-Oxoglutarate + L-Alanine <-> Pyruvate + L-Glutamate in the cytosol. ALT (EC 2.6.1.2), encoded by lhk:LHK_02491 or eau:DI57_03720.
- H2O + NAD + L-Alanine <-> NADH + NH3 + Pyruvate + H+ in the cytosol. L-Alanine:NAD+ oxidoreductase (deaminating) (EC 1.4.1.1), encoded by slac:SKTS_18370.
- L-Glutamine + D-fructose-6-phosphate <-> D-Glucosamine phosphate + L-Glutamate in the cytosol. Glucosamine--Fructose-6-Phosphate Aminotransferase (Isomerizing) (EC 2.6.1.16), encoded by eau:DI57_18555 or red:roselon_00100 or nch:A0U93_05775.
- ATP + NH3 + L-Glutamate -> ADP + Phosphate + L-Glutamine + H+ in the cytosol. Glutamate-Ammonia Ligase (EC 6.3.1.2), encoded by eau:DI57_18775.
- H2O + L-Glutamine -> NH3 + L-Glutamate in the cytosol. GLUN (EC 3.5.1.2, 3.5.1.38, 6.3.5.4), encoded by ern:BFV67_03265 or fto:X557_09730 or hht:F506_08165 or eau:DI57_07780 or enx:NI40_003295 or haxi:HAALTHF_04080n.
- 2-Oxoglutarate + L-Aspartate <-> L-Glutamate + Oxaloacetate in the cytosol. 2-oxoglutarate-glutamate aminotransferase (EC 2.6.1.1), encoded by enx:NI40_007210.
- H2O + NADP + L-Glutamate <-> NADPH + NH3 + 2-Oxoglutarate + H+ in the cytosol. Glutamate Dehydrogenase 2 (EC 1.4.1.3, 1.4.1.4), encoded by enx:NI40_009065 or eau:DI57_20860 or daq:DAQ1742_00403 or lni:CWR52_15025 or sacz:AOT14_29160.
- NADP + 2 L-Glutamate <-> NADPH + 2-Oxoglutarate + L-Glutamine + H+ in the cytosol. GOGAT (EC 1.4.1.13), encoded by eau:DI57_20860 or daq:DAQ1742_00403 or lni:CWR52_15025.
- 2-Oxoglutaramate + H2O <-> NH3 + 2-Oxoglutarate in the cytosol. 2-Oxoglutaramate amidohydrolase (EC 3.5.1.-, 3.5.1.111, 3.5.1.3), encoded by enx:NI40_004140 or hgn:E6W36_08880 or mete:tca_01749 or cthm:CFE_0449.
- 2-Oxoglutarate + GABA <-> L-Glutamate + 4-Oxobutanoate in the cytosol. Gaba Transaminase (EC 2.6.1.19), encoded by eau:DI57_17175.
- 2 H2O + NADP + 1-Pyrroline-5-carboxylate <-> NADPH + L-Glutamate + H+ in the cytosol. (S)-1-Pyrroline-5-Carboxylate:Nadp+ Oxidoreductase (EC 1.5.1.12), encoded by enx:NI40_007685.
- 2 H2O + NAD + 1-Pyrroline-5-carboxylate <-> NADH + L-Glutamate + H+ in the cytosol. 1-Pyrroline-5-Carboxylate Dehydrogenase (EC 1.5.1.12), encoded by enx:NI40_007685.
- 4-Oxobutanoate + H2O + NADP <-> NADPH + Succinate + 2 H+ in the cytosol. Succinate-Semialdehyde Dehydrogenase (Nad(P)+) (EC 1.2.1.16, 1.2.1.79), encoded by eau:DI57_07790 or eau:DI57_20790 or lni:CWR52_09290.
- H2O + NAD + 4-Oxobutanoate <-> NADH + Succinate + 2 H+ in the cytosol. Succinate-semialdehyde dehydrogenase (EC 1.2.1.16, 1.2.1.24), encoded by eau:DI57_07790 or eau:DI57_20790 or lni:CWR52_09290.
- H2O + ATP + L-Aspartate + L-Glutamine -> PPi + AMP + L-Glutamate + 2 H+ + L-Asparagine in the cytosol. AS (EC 6.3.5.4), encoded by eau:DI57_12495.
- L-Asparagine + H2O -> NH3 + L-Aspartate in the cytosol. ASNN (EC 3.5.1.1, 3.5.1.38), encoded by eau:DI57_09970 or ftn:FTN_0588 or oan:Oant_0630 or hht:F506_08165.
- L-Aspartate <-> NH3 + Fumarate in the cytosol. L-Aspartate ammonia-lyase (EC 3.5.1.38, 4.3.1.1), encoded by enc:ECL_00537.
- L-Argininosuccinate <-> L-Arginine + Fumarate in the cytosol. 2-(Nomega-L-arginino)succinate arginine-lyase (fumarate-forming) (EC 4.3.2.1), encoded by enx:NI40_021615.
- ATP + L-Aspartate + Citrulline -> PPi + AMP + 2 H+ + L-Argininosuccinate in the cytosol. ARGSS (EC 6.3.4.5), encoded by enx:NI40_019650.
- H2O + O2 + L-Aspartate -> NH3 + H2O2 + Oxaloacetate in the cytosol. L-ASPARTATE-OXIDASE-RXN (EC 1.4.3.16, 1.4.3.2), encoded by enx:NI40_016720.
- 2-Oxosuccinamate + H2O <-> NH3 + Oxaloacetate in the cytosol. 2-Oxosuccinamate amidohydrolase (EC 3.5.1.-, 3.5.1.3), encoded by enx:NI40_004140 or hgn:E6W36_08880 or mete:tca_01749 or cthm:CFE_0449.
- L-Aspartate <-> D-Aspartate in the cytosol. Aspartate Racemase (EC 5.1.1.13), encoded by ppoa:BJK05_01000.
- ATP + NH3 + L-Aspartate -> PPi + AMP + 2 H+ + L-Asparagine in the cytosol. L-Aspartate:ammonia ligase (AMP-forming) (EC 6.3.1.1, 6.3.5.4), encoded by enx:NI40_022125.